Menaquinone biosynthesis in Ewingella americana

Class: Quinol/quinone metabolism. Proteins placed by automatic annotation (unreviewed entries).

Sub-pathway: menaquinol from 1,4-dihydroxy-2-naphthoate
Step 1 of 2: 1,4-dihydroxy-2-naphthoate polyprenyltransferase (EC 2.5.1.74). Genes: menA (EAH77_21020, A0A502G655)
  an all-trans-polyprenyl diphosphate + 1,4-dihydroxy-2-naphthoate + H(+) = a 2-demethylmenaquinol + CO2 + diphosphate [RHEA:26478]
Step 2 of 2: demethylmenaquinone methyltransferase (EC 2.1.1.163); 2-methoxy-6-polyprenyl-1,4-benzoquinol methylase (EC 2.1.1.201). Genes: ubiE (EAH77_19550, A0A502G7L8)
  a 2-demethylmenaquinol + S-adenosyl-L-methionine = a menaquinol + S-adenosyl-L-homocysteine + H(+) [RHEA:42640]
  a 2-methoxy-6-(all-trans-polyprenyl)benzene-1,4-diol + S-adenosyl-L-methionine = a 5-methoxy-2-methyl-3-(all-trans-polyprenyl)benzene-1,4-diol + S-adenosyl-L-homocysteine + H(+) [RHEA:28286]

Not placed at a step:
Member: o-succinylbenzoate synthase (EC 4.2.1.113). Genes: menC (EAH77_02895, A0A502GW46)
  (1R,6R)-6-hydroxy-2-succinyl-cyclohexa-2,4-diene-1-carboxylate = 2-succinylbenzoate + H2O [RHEA:10196]
Member: isochorismate synthase (EC 5.4.4.2). Genes: menF (EAH77_02915, A0A502GTN1)
  chorismate = isochorismate [RHEA:18985]
Member: 2-succinyl-5-enolpyruvyl-6-hydroxy-3-cyclohexene-1-carboxylic-acid synthase (EC 2.2.1.9). Genes: menD (EAH77_02910, A0A502GW62)
  isochorismate + 2-oxoglutarate + H(+) = 5-enolpyruvoyl-6-hydroxy-2-succinyl-cyclohex-3-ene-1-carboxylate + CO2 [RHEA:25593]
Member: 2-succinyl-6-hydroxy-2,4-cyclohexadiene-1-carboxylate synthase (EC 4.2.99.20). Genes: menH (EAH77_02905, A0A502GU76)
  5-enolpyruvoyl-6-hydroxy-2-succinyl-cyclohex-3-ene-1-carboxylate = (1R,6R)-6-hydroxy-2-succinyl-cyclohexa-2,4-diene-1-carboxylate + pyruvate [RHEA:25597]
Member: 1,4-dihydroxy-2-naphthoyl-CoA synthase (EC 4.1.3.36). Genes: menB (EAH77_02900, A0A502GTK9)
  2-succinylbenzoyl-CoA + H(+) = 1,4-dihydroxy-2-naphthoyl-CoA + H2O [RHEA:26562]
